AMP biosynthesis via salvage pathway in Ancylostoma caninum

Class: Purine metabolism. Proteins placed by automatic annotation (unreviewed entries).

Sub-pathway: AMP from adenosine
Step 1 of 1: adenosine kinase (EC 2.7.1.20). Genes: ANCCAN_18874 (A0A368FUX7), ANCCAN_18917 (A0A368FW77), ANCCAN_18873 (A0A368FY96)
  adenosine + ATP = AMP + ADP + H(+) [RHEA:20824]
